adenine and adenosine salvage V in Minicystis rosea
Subsystem of Minicystis-rosea (paromita98/RECONSTRUCTION-OF-GENOME-SCALE-METABOLIC-MODEL), a genome-scale metabolic model of Minicystis rosea. It holds 13 reactions and 4 genes.

1. Adenosine aminohydrolase, EC 3.5.4.4
   H+ + H2O + Adenosine -> NH3 + Inosine  (cytosol)
   Genes: NZ_CP016211_1_10764941_10763973

2. inosine:phosphate alpha-D-ribosyltransferase, EC 2.4.2.1
   Phosphate + Inosine <-> Ribose 1-phosphate + HYXN  (cytosol)
   Genes: NZ_CP016211_1_1709716_1709021 or NZ_CP016211_1_8798448_8799242

3. Deoxyinosine:orthophosphate ribosyltransferase, EC 2.4.2.2, 2.4.2.4
   Phosphate + Deoxyinosine <-> HYXN + deoxyribose-1-phosphate  (cytosol)
   Genes: NZ_CP016211_1_1277712_1276417 or NZ_CP016211_1_1709716_1709021 or NZ_CP016211_1_8798448_8799242

4. Deoxyguanosine:orthophosphate ribosyltransferase, EC 2.4.2.2, 2.4.2.4
   Phosphate + Deoxyguanosine <-> Guanine + deoxyribose-1-phosphate  (cytosol)
   Genes: NZ_CP016211_1_1277712_1276417 or NZ_CP016211_1_1709716_1709021 or NZ_CP016211_1_8798448_8799242

5. guanosine:phosphate alpha-D-ribosyltransferase, EC 2.4.2.1
   Phosphate + Guanosine <-> Ribose 1-phosphate + Guanine  (cytosol)
   Genes: NZ_CP016211_1_1709716_1709021 or NZ_CP016211_1_8798448_8799242

6. Adenosine:phosphate alpha-D-ribosyltransferase, EC 2.4.2.1
   Phosphate + Adenosine <-> Adenine + Ribose 1-phosphate  (cytosol)
   Genes: NZ_CP016211_1_1709716_1709021 or NZ_CP016211_1_8798448_8799242

7. Deoxyadenosine:orthophosphate ribosyltransferase, EC 2.4.2.1
   Phosphate + Deoxyadenosine <-> Adenine + deoxyribose-1-phosphate  (cytosol)
   Genes: NZ_CP016211_1_1709716_1709021 or NZ_CP016211_1_8798448_8799242

8. deoxyuridine:orthophosphate 2-deoxy-D-ribosyltransferase, EC 2.4.2.2, 2.4.2.4
   Phosphate + Deoxyuridine <-> Uracil + deoxyribose-1-phosphate  (cytosol)
   Genes: NZ_CP016211_1_1277712_1276417 or NZ_CP016211_1_1709716_1709021 or NZ_CP016211_1_8798448_8799242

9. purine-nucleoside:phosphate ribosyltransferase, EC 2.4.2.1
   Phosphate + Nebularine <-> Ribose 1-phosphate + Purine  (cytosol)
   Genes: NZ_CP016211_1_1709716_1709021 or NZ_CP016211_1_8798448_8799242

10. N-Ribosylnicotinamide:orthophosphate ribosyltransferase, EC 2.4.2.1
   Phosphate + N-Ribosylnicotinamide -> H+ + Nicotinamide + Ribose 1-phosphate  (cytosol)
   Genes: NZ_CP016211_1_1709716_1709021 or NZ_CP016211_1_8798448_8799242

11. Nicotinate D-ribonucleoside:orthophosphate ribosyltransferase, EC 2.4.2.1
   Phosphate + Nicotinate D-ribonucleoside -> H+ + Ribose 1-phosphate + Niacin  (cytosol)
   Genes: NZ_CP016211_1_1709716_1709021 or NZ_CP016211_1_8798448_8799242

12. Xanthosine:orthophosphate ribosyltransferase, EC 2.4.2.1
   Phosphate + Xanthosine -> Ribose 1-phosphate + XAN  (cytosol)
   Genes: NZ_CP016211_1_1709716_1709021 or NZ_CP016211_1_8798448_8799242

13. Deoxyadenosine aminohydrolase, EC 3.5.4.4
   H+ + H2O + Deoxyadenosine -> NH3 + Deoxyinosine  (cytosol)
   Genes: NZ_CP016211_1_10764941_10763973

Genes: NZ_CP016211_1_10764941_10763973, NZ_CP016211_1_1709716_1709021, NZ_CP016211_1_8798448_8799242, NZ_CP016211_1_1277712_1276417